Organism: Vitreimonas silvestris. Proteins placed by automatic annotation (unreviewed entries).

Member: enoyl-[acyl-carrier-protein] reductase (NADH) (EC 1.3.1.9). Genes: fabI (DSM104635_03971, A0A6I6MNJ0)
  a 2,3-saturated acyl-[ACP] + NAD(+) = a (2E)-enoyl-[ACP] + NADH + H(+) [RHEA:10240]
Member: beta-ketoacyl-[acyl-carrier-protein] synthase III (EC 2.3.1.180). Genes: fabH_1 (DSM104635_02128, A0A6I6MKS0), fabH_3 (DSM104635_03362, A0A6I6MXY2)
  malonyl-[ACP] + acetyl-CoA + H(+) = 3-oxobutanoyl-[ACP] + CO2 + CoA [RHEA:12080]
Member: 3-hydroxyacyl-[acyl-carrier-protein] dehydratase (EC 4.2.1.59). Genes: fabA (DSM104635_03975, A0A6I6MR51)
  a (3R)-hydroxyacyl-[ACP] = a (2E)-enoyl-[ACP] + H2O [RHEA:13097]
Member: 3-oxoacyl-[acyl-carrier-protein] reductase (EC 1.1.1.100). Genes: fabG_5 (DSM104635_02320, A0A6I6MN31)
  a (3R)-hydroxyacyl-[ACP] + NADP(+) = a 3-oxoacyl-[ACP] + NADPH + H(+) [RHEA:17397]
Member: beta-ketoacyl-[acyl-carrier-protein] synthase I (EC 2.3.1.41); beta-ketoacyl-[acyl-carrier-protein] synthase II (EC 2.3.1.179). Genes: fabF (DSM104635_02318, A0A6I6ML84)
  a fatty acyl-[ACP] + malonyl-[ACP] + H(+) = a 3-oxoacyl-[ACP] + holo-[ACP] + CO2 [RHEA:22836]
  (9Z)-hexadecenoyl-[ACP] + malonyl-[ACP] + H(+) = 3-oxo-(11Z)-octadecenoyl-[ACP] + holo-[ACP] + CO2 [RHEA:55040]
Other members. Genes: acpP (DSM104635_02319, A0A6I6MJU7), accB (DSM104635_01684, A0A6I6MT47)

Pathway: fatty acid biosynthesis (lipid metabolism) in Vitreimonas silvestris.
